Organism: Chinchilla lanigera
Source: Rat Genome Database Pathway Ontology annotations
Evidence codes: ISO sequence orthology

Genes annotated directly (5):
- Casp3 (caspase 3): ISO PMID:17082813
- Fas (Fas cell surface death receptor): ISO PMID:17195944
- Faslg (Fas ligand): ISO PMID:16154149
- Casp7 (caspase 7): ISO PMID:17082813
- Casp8 (caspase 8): ISO PMID:17082813

Further genes annotated to more specific terms (79):
- Adam17 (ADAM metallopeptidase domain 17)
- Akt1 (AKT serine/threonine kinase 1)
- Bag4 (BAG cochaperone 4)
- Bid (BH3 interacting domain death agonist)
- Birc2 (baculoviral IAP repeat containing 2)
- Birc3 (baculoviral IAP repeat containing 3)
- Btk (Bruton tyrosine kinase)
- Cav1 (caveolin 1)
- Cflar (CASP8 and FADD like apoptosis regulator)
- Chuk (component of inhibitor of nuclear factor kappa B kinase complex)
- Cltc (clathrin heavy chain)
- Cyld (CYLD lysine 63 deubiquitinase)
- Dap3 (death associated protein 3)
- Ezr (ezrin)
- Fadd (Fas associated via death domain)
- Faim2 (Fas apoptotic inhibitory molecule 2)
- Ikbkb (inhibitor of nuclear factor kappa B kinase subunit beta)
- Ikbkg (inhibitor of nuclear factor kappa B kinase regulatory subunit gamma)
- Itch (itchy E3 ubiquitin protein ligase)
- Madd (MAP kinase activating death domain)
- Map2k3 (mitogen-activated protein kinase kinase 3)
- Map2k4 (mitogen-activated protein kinase kinase 4)
- Map2k6 (mitogen-activated protein kinase kinase 6)
- Map2k7 (mitogen-activated protein kinase kinase 7)
- Map3k1 (mitogen-activated protein kinase kinase kinase 1)
- Map3k3 (mitogen-activated protein kinase kinase kinase 3)
- Map3k5 (mitogen-activated protein kinase kinase kinase 5)
- Map3k7 (mitogen-activated protein kinase kinase kinase 7)
- Map4k2 (mitogen-activated protein kinase kinase kinase kinase 2)
- Map4k3 (mitogen-activated protein kinase kinase kinase kinase 3)
- Map4k4 (mitogen-activated protein kinase kinase kinase kinase 4)
- Map4k5 (mitogen-activated protein kinase kinase kinase kinase 5)
- Mapk1 (mitogen-activated protein kinase 1)
- Mapk10 (mitogen-activated protein kinase 10)
- Mapk11 (mitogen-activated protein kinase 11)
- Mapk14 (mitogen-activated protein kinase 14)
- Mapk3 (mitogen-activated protein kinase 3)
- Mapk8 (mitogen-activated protein kinase 8)
- Mapk9 (mitogen-activated protein kinase 9)
- Nfkb1 (nuclear factor kappa B subunit 1)
- Nrk (Nik related kinase)
- Nsmaf (neutral sphingomyelinase activation associated factor)
- Pdpk1 (3-phosphoinositide dependent protein kinase 1)
- Pik3ca (phosphatidylinositol-4,5-bisphosphate 3-kinase catalytic subunit alpha)
- Pik3cb (phosphatidylinositol-4,5-bisphosphate 3-kinase catalytic subunit beta)
- Pik3cd (phosphatidylinositol-4,5-bisphosphate 3-kinase catalytic subunit delta)
- Pik3r1 (phosphoinositide-3-kinase regulatory subunit 1)
- Pik3r2 (phosphoinositide-3-kinase regulatory subunit 2)
- Prkci (protein kinase C iota)
- Prkcz (protein kinase C zeta)
- Rack1 (receptor for activated C kinase 1)
- Rbck1 (RANBP2-type and C3HC4-type zinc finger containing 1)
- Rela (RELA proto-oncogene, NF-kB subunit)
- Rfc1 (replication factor C subunit 1)
- Rffl (ring finger and FYVE like domain containing E3 ubiquitin protein ligase)
- Ripk1 (receptor interacting serine/threonine kinase 1)
- Rnf11 (ring finger protein 11)
- Rnf31 (ring finger protein 31)
- Sharpin (SHANK associated RH domain interactor)
- Smpd1 (sphingomyelin phosphodiesterase 1)
- Smpd2 (sphingomyelin phosphodiesterase 2)
- Sqstm1 (sequestosome 1)
- Src (SRC proto-oncogene, non-receptor tyrosine kinase)
- Stat1 (signal transducer and activator of transcription 1)
- Syk (spleen associated tyrosine kinase)
- Tab1 (TGF-beta activated kinase 1 (MAP3K7) binding protein 1)
- Tab2 (TGF-beta activated kinase 1 (MAP3K7) binding protein 2)
- Tab3 (TGF-beta activated kinase 1 (MAP3K7) binding protein 3)
- Tax1bp1 (Tax1 binding protein 1)
- Tnf (tumor necrosis factor)
- Tnfaip3 (TNF alpha induced protein 3)
- Tnfrsf1a (TNF receptor superfamily member 1A)
- Tnfrsf1b (TNF receptor superfamily member 1B)
- Tnfsf10 (TNF superfamily member 10)
- Tnik (TRAF2 and NCK interacting kinase)
- Tradd (TNFRSF1A associated via death domain)
- Traf1 (TNF receptor associated factor 1)
- Traf2 (TNF receptor associated factor 2)
- Traf5 (TNF receptor associated factor 5)

Pathway: extrinsic apoptotic pathway
The apoptotic pathway involving the death receptors-mediated route of caspase activation. Members of the tumor necrosis superfamily such as the better known Tnf-alpha (Tnf), Fas ligand or Trail elicit apoptosis via receptor-associated adapters.
Identifier: PW:0000106
Parent terms: is a apoptotic cell death pathway
Child terms with annotated genes: tumor necrosis factor mediated signaling pathway (53); FasL mediated signaling pathway (37); Trail mediated signaling pathway (25)
